A KEGG organism pathway
Organism: Marinithermus hydrothermalis (Prokaryotes > Bacteria > Deinococcota > Marinithermus)
Derived from the reference map by orthology, which does not show that the pathway is active here.

## Interactions and regulation (reference wiring, genes placed by orthology)
- Key: -> activation, -| inhibition, => induced expression, =| repressed expression, --- binding, -+- dissociation, ..> indirect effect, -/- lost interaction, ... state change.
- Marky_1767 [MMAB] -> Cob(II)alamin (binding/association)
- Cobamide coenzyme --- Marky_0320 [MMAA]

## Genes
- Marky_1767: ATP/cobalamin adenosyltransferase [K00798; EC 2.5.1.17]
- Marky_0320: LAO/AO transport system ATPase [K07588; EC 3.6.5.-]

The pathway described above: Cobalamin transport and metabolism - Marinithermus hydrothermalis
KEGG pathway mhd04980
Class: Organismal Systems > Digestive system
